# RNA processing > RNA modification > tRNA methylation > TRM7-TRM732/TRM734 tRNA cytidine/guanosine-methyltransferase complex

Organism: Carpinus fangiana
Source: MapMan bin assignment (PLAZA 5.0)

RNA processing > RNA modification > tRNA methylation > TRM7-TRM732/TRM734 tRNA cytidine/guanosine-methyltransferase complex > component TRM7 (1):
Cfa017245

RNA processing > RNA modification > tRNA methylation > TRM7-TRM732/TRM734 tRNA cytidine/guanosine-methyltransferase complex > component TRM732 (1):
Cfa007537

RNA processing > RNA modification > tRNA methylation > TRM7-TRM732/TRM734 tRNA cytidine/guanosine-methyltransferase complex > component TRM734 (1):
- Cfa004881

Identifier: 16.5.7.2
Parent bin: RNA processing > RNA modification > tRNA methylation
Child terms with annotated genes: RNA processing > RNA modification > tRNA methylation > TRM7-TRM732/TRM734 tRNA cytidine/guanosine-methyltransferase complex > component TRM7 (1); RNA processing > RNA modification > tRNA methylation > TRM7-TRM732/TRM734 tRNA cytidine/guanosine-methyltransferase complex > component TRM732 (1); RNA processing > RNA modification > tRNA methylation > TRM7-TRM732/TRM734 tRNA cytidine/guanosine-methyltransferase complex > component TRM734 (1)
